Organism: Helianthus annuus
Source: MapMan bin assignment (PLAZA 5.0)

Genes assigned to this bin (1):
- HanXRQChr15g0491151

MapMan bin: Protein homeostasis > ubiquitin-proteasome system > N-degron pathways > Arg/N-degron pathway > N-terminal modification > Nt-glutamine amidase (NTAQ)
Identifier: 19.2.1.2.1.3
Parent bin: Protein homeostasis > ubiquitin-proteasome system > N-degron pathways > Arg/N-degron pathway > N-terminal modification
